Organism: Cedecea neteri. Proteins placed by automatic annotation (unreviewed entries).

Member: galactokinase (EC 2.7.1.6). Genes: galK (JT31_06085, A0A089PVZ5)
  alpha-D-galactose + ATP = alpha-D-galactose 1-phosphate + ADP + H(+) [RHEA:13553]
Member: UDP-glucose--hexose-1-phosphate uridylyltransferase (EC 2.7.7.12). Genes: JT31_06080 (A0A089PV23)
  alpha-D-galactose 1-phosphate + UDP-alpha-D-glucose = alpha-D-glucose 1-phosphate + UDP-alpha-D-galactose [RHEA:13989]
Member: UDP-glucose 4-epimerase (EC 5.1.3.2). Genes: JT31_06075 (A0A089PYY5)
  UDP-alpha-D-glucose = UDP-alpha-D-galactose [RHEA:22168]

Pathway: galactose metabolism (carbohydrate metabolism) in Cedecea neteri.
